Gut microbiome atlas model msp_1855: Fatty acid biosynthesis
Organism: unclassified Clostridiales 2 (metagenomic species pangenome msp_1855)
46 reactions.
The model file names no subsystems; reactions are grouped by the subsystem or pathway that their identifiers have in BiGG, VMH, KEGG or MetaCyc, so a group may be only a fragment of its pathway.

reaction | equation | compartment | EC | gene rule | PMID
Acetyl-CoA:carbon-dioxide ligase (ADP-forming) | ATP + Acetyl-CoA + H2CO3 <=> ADP + Phosphate + H+ + Malonyl-CoA | cytosol | 6.4.1.2 | - | -
malonyl-ACP:[acyl-carrier-protein] transferase | Malonyl-CoA + ACP <=> CoA + Malonyl-acyl-carrierprotein- | cytosol | 2.3.1.0, 2.3.1.39, 2.3.1.85, 2.3.1.86 | - | -
Octanoyl-[acyl-carrier protein]:malonyl-[acyl-carrier-protein] | H+ + Octanoyl-ACP + Malonyl-acyl-carrierprotein- => CO2 + 3-oxodecanoyl-acp + ACP | cytosol | 2.3.1.41, 2.3.1.85, 2.3.1.86, 2.3.1.179, 2.3.1.180 | - | -
(3R)-3-Hydroxydecanoyl-[acyl-carrier-protein]:NADP+ oxidoreductase | NADPH + H+ + 3-oxodecanoyl-acp => NADP + (R)-3-Hydroxydecanoyl-[acyl-carrier protein] | cytosol | 1.1.1.100, 2.3.1.85, 2.3.1.86 | - | -
(3R)-3-Hydroxybutanoyl-[acyl-carrier-protein] hydro-lyase | (R)-3-Hydroxydecanoyl-[acyl-carrier protein] <=> H2O + (2E)-Decenoyl-[acp] | cytosol | 2.3.1.85, 2.3.1.86, 4.2.1.58, 4.2.1.60, 4.2.1.61 | - | -
Decanoyl-[acyl-carrier protein]:malonyl-CoA | NADH + H+ + (2E)-Decenoyl-[acp] => NAD + Decanoyl-ACP | cytosol | 1.3.1.9, 2.3.1.86 | - | -
Decanoyl-[acyl-carrier protein]:malonyl-[acyl-carrier-protein] | H+ + Decanoyl-ACP + Malonyl-acyl-carrierprotein- => CO2 + 3-oxododecanoyl-acp + ACP | cytosol | 2.3.1.41, 2.3.1.85, 2.3.1.86, 2.3.1.179, 2.3.1.180 | - | -
(3R)-3-Hydroxydodecanoyl-[acyl-carrier-protein]:NADP+ oxidoreductase | NADPH + H+ + 3-oxododecanoyl-acp => NADP + D-3-Hydroxydodecanoyl-[acp] | cytosol | 1.1.1.100, 2.3.1.85, 2.3.1.86 | - | -
(3R)-3-Hydroxybutanoyl-[acyl-carrier-protein] hydro-lyase | D-3-Hydroxydodecanoyl-[acp] <=> H2O + (2E)-Dodecenoyl-[acp] | cytosol | 2.3.1.85, 2.3.1.86, 4.2.1.58, 4.2.1.60, 4.2.1.61 | - | -
Dodecanoyl-[acyl-carrier protein]:malonyl-CoA | NADH + H+ + (2E)-Dodecenoyl-[acp] => NAD + Dodecanoyl-ACP | cytosol | 1.3.1.9, 2.3.1.86 | - | -
dodecanoyl-[acyl-carrier-protein]:malonyl-[acyl-carrier-protein] | H+ + Dodecanoyl-ACP + Malonyl-acyl-carrierprotein- => CO2 + 3-oxotetradecanoyl-acp + ACP | cytosol | 2.3.1.41, 2.3.1.85, 2.3.1.86, 2.3.1.179, 2.3.1.180 | - | -
(3R)-3-Hydroxytetradecanoyl-[acyl-carrier-protein]:NADP+ | NADPH + H+ + 3-oxotetradecanoyl-acp => NADP + HMA | cytosol | 1.1.1.100, 2.3.1.85, 2.3.1.86 | - | -
(3R)-3-Hydroxypalmitoyl-[acyl-carrier-protein] hydro-lyase | HMA <=> H2O + (2E)-Tetradecenoyl-[acp] | cytosol | 2.3.1.85, 2.3.1.86, 4.2.1.61 | - | -
Tetradecanoyl-[acyl-carrier protein]:malonyl-CoA | NADH + H+ + (2E)-Tetradecenoyl-[acp] => NAD + Myristoyl-ACP | cytosol | 1.3.1.9, 2.3.1.86 | - | -
Tetradecanoyl-[acyl-carrier protein]:malonyl-[acyl-carrier-protein] | H+ + Myristoyl-ACP + Malonyl-acyl-carrierprotein- => CO2 + 3-oxohexadecanoyl-acp + ACP | cytosol | 2.3.1.41, 2.3.1.85, 2.3.1.86, 2.3.1.179, 2.3.1.180 | - | -
(3R)-3-Hydroxypalmitoyl-[acyl-carrier-protein]:NADP+ oxidoreductase | NADPH + H+ + 3-oxohexadecanoyl-acp => NADP + R-3-hydroxypalmitoyl-acyl-carrierprotein- | cytosol | 1.1.1.100, 2.3.1.85, 2.3.1.86 | - | -
(3R)-3-Hydroxypalmitoyl-[acyl-carrier-protein] hydro-lyase | R-3-hydroxypalmitoyl-acyl-carrierprotein- <=> H2O + (2E)-Hexadecenoyl-[acp] | cytosol | 2.3.1.85, 2.3.1.86, 4.2.1.61 | - | -
Hexadecanoyl-[acyl-carrier protein]:malonyl-CoA | NADH + H+ + (2E)-Hexadecenoyl-[acp] => NAD + hexadecanoyl-acp | cytosol | 1.3.1.9, 2.3.1.86 | - | -
Hexadecanoyl-[acyl-carrier protein:malonyl-CoA | NADPH + H+ + (2E)-Hexadecenoyl-[acp] => NADP + hexadecanoyl-acp | cytosol | 1.3.1.10, 2.3.1.85 | - | -
Tetradecanoyl-[acyl-carrier protein]:malonyl-CoA | NADPH + H+ + (2E)-Tetradecenoyl-[acp] => NADP + Myristoyl-ACP | cytosol | 1.3.1.10, 2.3.1.85 | - | -
Dodecanoyl-[acyl-carrier-protein] hydrolase | H2O + Dodecanoyl-ACP => H+ + ddca + ACP | cytosol | 3.1.2.21, 3.1.2.14 | - | -
Dodecanoyl-[acyl-carrier protein]: malonyl-CoA | NADPH + H+ + (2E)-Dodecenoyl-[acp] => NADP + Dodecanoyl-ACP | cytosol | 1.3.1.10, 2.3.1.85 | - | -
fatty-acyl-ACP hydrolase | H2O + Decanoyl-ACP => H+ + Decanoate + ACP | cytosol | 3.1.2.14, 3.1.2.- | - | -
Decanoyl-[acyl-carrier protein]:malonyl-CoA | NADPH + H+ + (2E)-Decenoyl-[acp] => NADP + Decanoyl-ACP | cytosol | 1.3.1.10, 2.3.1.85 | - | -
butyryl-[acyl-carrier protein]:malonyl-[acyl-carrier-protein] | H+ + Butyryl-ACP + Malonyl-acyl-carrierprotein- => CO2 + 3-Oxohexanoyl-[acp] + ACP | cytosol | 2.3.1.41, 2.3.1.85, 2.3.1.86, 2.3.1.179, 2.3.1.180 | - | -
(3R)-3-Hydroxyhexanoyl-[acyl-carrier-protein]:NADP+ oxidoreductase | NADPH + H+ + 3-Oxohexanoyl-[acp] => NADP + D-3-Hydroxyhexanoyl-[acp] | cytosol | 1.1.1.100, 2.3.1.85, 2.3.1.86 | - | -
(3R)-3-Hydroxybutanoyl-[acyl-carrier-protein] hydro-lyase | D-3-Hydroxyhexanoyl-[acp] <=> H2O + (2E)-Hexenoyl-[acp] | cytosol | 2.3.1.85, 2.3.1.86, 4.2.1.58 | - | -
Hexanoyl-[acyl-carrier protein]:malonyl-CoA | NADH + H+ + (2E)-Hexenoyl-[acp] => NAD + Hexanoyl-ACP | cytosol | 1.3.1.9, 2.3.1.86 | - | -
hexanoyl-[acyl-carrier protein]:malonyl-[acyl-carrier-protein] | H+ + Hexanoyl-ACP + Malonyl-acyl-carrierprotein- => CO2 + 3-oxooctanoyl-acp + ACP | cytosol | 2.3.1.41, 2.3.1.85, 2.3.1.86, 2.3.1.179, 2.3.1.180 | - | -
(3R)-3-Hydroxyoctanoyl-[acyl-carrier-protein]:NADP+ oxidoreductase | NADPH + H+ + 3-oxooctanoyl-acp => NADP + (R)-3-Hydroxyoctanoyl-[acyl-carrier protein] | cytosol | 1.1.1.100, 2.3.1.85, 2.3.1.86 | - | -
(3R)-3-Hydroxybutanoyl-[acyl-carrier-protein] hydro-lyase | (R)-3-Hydroxyoctanoyl-[acyl-carrier protein] <=> H2O + (2E)-Octenoyl-[acp] | cytosol | 2.3.1.85, 2.3.1.86, 4.2.1.58, 4.2.1.59, 4.2.1.61 | - | -
Octanoyl-[acyl-carrier protein]:malonyl-CoA | NADH + H+ + (2E)-Octenoyl-[acp] => NAD + Octanoyl-ACP | cytosol | 1.3.1.9, 2.3.1.86 | - | -
fatty-acyl-ACP hydrolase | H2O + Octanoyl-ACP => H+ + octanoate + ACP | cytosol | 3.1.2.14, 3.1.2.- | - | -
Octanoyl-[acyl-carrier protein]:malonyl-CoA | NADPH + H+ + (2E)-Octenoyl-[acp] => NADP + Octanoyl-ACP | cytosol | 1.3.1.10, 2.3.1.85 | - | -
Hexanoyl-[acyl-carrier protein]:oxoacyl- and enoyl-reducing and | NADPH + H+ + (2E)-Hexenoyl-[acp] => NADP + Hexanoyl-ACP | cytosol | 1.3.1.10, 2.3.1.85 | - | -
Acyl-[acyl-carrier-protein]:malonyl-[acyl-carrier-protein] | H+ + Malonyl-acyl-carrierprotein- + Acetyl-ACP => CO2 + Acetoacetyl-ACP + ACP | cytosol | 2.3.1.41, 2.3.1.85, 2.3.1.86, 2.3.1.179, 2.3.1.180 | - | -
(3R)-3-Hydroxybutanoyl-[acyl-carrier protein]:NADP+ oxidoreductase | NADP + (R)-3-Hydroxybutanoyl-[acyl-carrier protein] <=> NADPH + H+ + Acetoacetyl-ACP | cytosol | 1.1.1.100, 2.3.1.85, 2.3.1.86 | - | -
Palmitate:CoA ligase (AMP-forming) | ATP + CoA + H+ + Palmitate => PPi + AMP + Palmitoyl-CoA | cytosol | 6.2.1.3 | - | -
(3R)-3-Hydroxybutanoyl-[acyl-carrier-protein] hydro-lyase | (R)-3-Hydroxybutanoyl-[acyl-carrier protein] <=> H2O + But-2-enoyl-[acyl-carrier protein] | cytosol | 4.2.1.58 | - | -
Butyryl-[acyl-carrier protein]:malonyl-CoA | NADH + H+ + But-2-enoyl-[acyl-carrier protein] => NAD + Butyryl-ACP | cytosol | 1.3.1.9, 2.3.1.86 | - | -
Butyryl-[acyl-carrier protein]:malonyl-CoA | NADPH + H+ + But-2-enoyl-[acyl-carrier protein] => NADP + Butyryl-ACP | cytosol | 1.3.1.10 | - | -
Oleoyl-[acyl-carrier-protein] hydrolase | H2O + Octadecenoyl-ACP => H+ + Oleate + ACP | cytosol | 3.1.2.14 | - | -
3oxoacyl-acp reductase (c18:0) | NADPH + H+ + 3-Oxostearoyl-[acp] => NADP + 3-Hydroxystearoyl-[acp] | cytosol | 1.1.1.100 | - | -
3hydroxyacyl-acp dehydratase (c18:0) | H2O + (2E)-Octadecenoyl-[acp] => 3-Hydroxystearoyl-[acp] | cytosol | 4.2.1.- | - | -
rxn07579 | NADH + H+ + (2E)-Octadecenoyl-[acp] => NAD + Stearoyl-[acyl-carrier protein] | cytosol | 1.3.1.- | - | -
fatty-acyl-ACP hydrolase | H2O + Octadecanoyl-ACP => H+ + ocdca + ACP | cytosol | 3.1.2.14 | - | -